Organism: Zostera marina
Source: MapMan bin assignment (PLAZA 5.0)

SRP (signal recognition particle) complex (7):
Zosma06g25400, Zosma01g34520, Zosma05g09160, Zosma06g23920, Zosma01g12670, Zosma06g25420, Zosma05g25650

SRP (signal recognition particle) receptor complex (3):
Zosma01g03810, Zosma01g32130, Zosma03g04200

Sec61 subcomplex (8):
Zosma01g32280 Zosma01g01120 Zosma01g17440 Zosma04g25670 Zosma04g05130 Zosma05g27860 Zosma03g17460 Zosma05g27870

Accessory component Sec62 (2):
Zosma05g17900 Zosma06g25880

Accessory component Sec63 (2):
Zosma06g13360, Zosma06g10850

Accessory component TPR7 (1):
Zosma05g33160

MapMan bin: Protein translocation > endoplasmic reticulum > co-translational insertion system
Identifier: 23.3.1
Parent bin: Protein translocation > endoplasmic reticulum
Child terms with annotated genes: Protein translocation > endoplasmic reticulum > co-translational insertion system > SRP (signal recognition particle) complex (7); Protein translocation > endoplasmic reticulum > co-translational insertion system > SRP (signal recognition particle) receptor complex (3); Protein translocation > endoplasmic reticulum > co-translational insertion system > Sec61 subcomplex (8); Protein translocation > endoplasmic reticulum > co-translational insertion system > accessory component Sec62 (2); Protein translocation > endoplasmic reticulum > co-translational insertion system > accessory component Sec63 (2); Protein translocation > endoplasmic reticulum > co-translational insertion system > accessory component TPR7 (1)
